Organism: Punica granatum
Source: MapMan bin assignment (PLAZA 5.0)

Genes assigned to this bin (1):
- PGR083G1001

MapMan bin: RNA processing > RNA surveillance > non-canonical RNA decapping and decay > exoribonuclease (RAT1/XRN2)
Identifier: 16.4.3.2
Parent bin: RNA processing > RNA surveillance > non-canonical RNA decapping and decay
